A KEGG organism pathway
Organism: Bacillus xiamenensis (Prokaryotes > Bacteria > Bacilli > Bacillus)
Genes are placed on KEGG's reference pathway by orthology. The organism may not use every step.

Reactions:
- Catechol => 2-Hydroxymuconate semialdehyde. Catechol + Oxygen <=> 2-Hydroxymuconate semialdehyde (R00816, EC 1.13.11.2). Catalysed by catechol 2,3-dioxygenase: BK049_09295.
- 2-Hydroxymuconate <=> gamma-Oxalocrotonate (R03966, EC 5.3.2.6). Catalysed by 4-oxalocrotonate tautomerase: BK049_09975.
- 3-Oxoadipyl-CoA => Succinyl-CoA + Acetyl-CoA. Succinyl-CoA + Acetyl-CoA <=> CoA + 3-Oxoadipyl-CoA (R00829, EC 2.3.1.16). Catalysed by acetyl-CoA acyltransferase: BK049_12300.
- 2-Carboxy-2,5-dihydro-5-oxofuran-2-acetate <=> 2-Oxo-2,3-dihydrofuran-5-acetate. 2-Carboxy-2,5-dihydro-5-oxofuran-2-acetate <=> 2-Oxo-2,3-dihydrofuran-5-acetate + CO2 (R03470, EC 4.1.1.44). Catalysed by 4-carboxymuconolactone decarboxylase: BK049_04950.
- 3-Hydroxypimeloyl-CoA => 3-Oxopimeloyl-CoA. 3-Hydroxypimeloyl-CoA + NAD+ <=> 3-Oxopimeloyl-CoA + NADH + H+ (R05305, EC 1.1.1.35). Catalysed by 3-hydroxyacyl-CoA dehydrogenase: BK049_12295.
- 3-Oxopimeloyl-CoA => Glutaryl-CoA. 3-Oxopimeloyl-CoA + CoA <=> Glutaryl-CoA + Acetyl-CoA (R05586, EC 2.3.1.16). Catalysed by acetyl-CoA acyltransferase: BK049_12300.
- Crotonoyl-CoA => (S)-3-Hydroxybutanoyl-CoA. (S)-3-Hydroxybutanoyl-CoA <=> Crotonoyl-CoA + H2O (R03026, EC 4.2.1.17). Catalysed by enoyl-CoA hydratase: BK049_14445.
- (S)-3-Hydroxybutanoyl-CoA => Acetoacetyl-CoA. (S)-3-Hydroxybutanoyl-CoA + NADP+ <=> Acetoacetyl-CoA + NADPH + H+ (R01976, EC 1.1.1.157). Catalysed by 3-hydroxybutyryl-CoA dehydrogenase: BK049_10075.
- Acetoacetyl-CoA => Acetyl-CoA. 2 Acetyl-CoA <=> CoA + Acetoacetyl-CoA (R00238, EC 2.3.1.16, 2.3.1.9). Catalysed by acetyl-CoA C-acetyltransferase: BK049_10070; acetyl-CoA acyltransferase: BK049_12300.
- 3-Sulfocatechol => 2-Hydroxymuconate. 3-Sulfocatechol + Oxygen + H2O <=> 2-Hydroxymuconate + Sulfite (R07795, EC 1.13.11.2). Catalysed by catechol 2,3-dioxygenase: BK049_09295.

Name of this pathway: Benzoate degradation - Bacillus xiamenensis
KEGG pathway bxi00362
Class: Metabolism > Xenobiotics biodegradation and metabolism
